Organism: Homo sapiens
Evidence: text mining, prediction, high-throughput screens or automatic expansion of pathway diagrams; not curated as such by hand

Text-mined or predicted regulation:
- Transcription factors without a cited paper, each regulates transcription of [this gene product]: CEBPA, CTCF, E2F1, E2F4, ETS1, GATA3, MITF, SOX2, STAT1, TFAP2C [PAZAR, DoRothEA confidence D]; CXXC4, HBP1 [ReMap, DoRothEA confidence D]

Target: RAB3IP
Identifier: Q96QF0
Protein name: Rab-3A-interacting protein